L-leucine biosynthesis in Lactovum miscens

Class: Amino-acid biosynthesis. Proteins placed by automatic annotation (unreviewed entries).

Sub-pathway: L-leucine from 3-methyl-2-oxobutanoate
Step 4 of 4: branched-chain-amino-acid transaminase (EC 2.6.1.42). Genes: HNQ37_000815 (A0A841C646)
  L-leucine + 2-oxoglutarate = 4-methyl-2-oxopentanoate + L-glutamate [RHEA:18321]
  L-valine + 2-oxoglutarate = 3-methyl-2-oxobutanoate + L-glutamate [RHEA:24813]
  L-isoleucine + 2-oxoglutarate = (S)-3-methyl-2-oxopentanoate + L-glutamate [RHEA:24801]
